Chloroalkane and chloroalkene degradation - Amycolatopsis mongoliensis
KEGG pathway amog00625
Organism: Amycolatopsis mongoliensis (Prokaryotes > Bacteria > Actinomycetota > Amycolatopsis)
Derived from the reference map by orthology, which does not show that the pathway is active here.
Class: Metabolism > Xenobiotics biodegradation and metabolism

[Reactions]
1,2-Dichloroethane => 2-Chloroethanol. 1,2-Dichloroethane + H2O <=> 2-Chloroethanol + Hydrochloric acid (R05284, EC 3.8.1.5). Catalysed by haloalkane dehalogenase: QRX60_10475, QRX60_49005, QRX60_50765.
Chloroacetaldehyde => Chloroacetic acid. Chloroacetaldehyde + NAD+ + H2O <=> Chloroacetic acid + NADH + H+ (R05286, EC 1.2.1.3). Catalysed by aldehyde dehydrogenase (NAD+): QRX60_06880, QRX60_23400, QRX60_45415, QRX60_45500.
Chloroacetic acid => Glycolate. Chloroacetic acid + H2O <=> Glycolate + Hydrochloric acid (R05287, EC 3.8.1.2, 3.8.1.3). Catalysed by 2-haloacid dehalogenase: QRX60_09050, QRX60_37525; haloacetate dehalogenase: QRX60_09225.
trans-1,3-Dichloropropene => trans-3-Chloro-2-propene-1-ol. trans-1,3-Dichloropropene + H2O <=> trans-3-Chloro-2-propene-1-ol + Hydrochloric acid (R05367, EC 3.8.1.5). Catalysed by haloalkane dehalogenase: QRX60_10475, QRX60_49005, QRX60_50765.
trans-3-Chloro-2-propene-1-ol => trans-3-Chloroallyl aldehyde. trans-3-Chloro-2-propene-1-ol + NAD+ <=> trans-3-Chloroallyl aldehyde + NADH + H+ (R05233, EC 1.1.1.1). Catalysed by S-(hydroxymethyl)glutathione dehydrogenase / alcohol dehydrogenase: QRX60_45420, QRX60_45495; alcohol dehydrogenase, propanol-preferring: QRX60_16755, QRX60_23105, QRX60_41450.
trans-3-Chloroallyl aldehyde => trans-3-Chloroacrylic acid. trans-3-Chloroallyl aldehyde + H2O <=> trans-3-Chloroacrylic acid + 2 H+ (R05237, EC 1.2.1.3). Catalysed by aldehyde dehydrogenase (NAD+): QRX60_06880, QRX60_23400, QRX60_45415, QRX60_45500.
cis-1,3-Dichloropropene => cis-3-Chloro-2-propene-1-ol. cis-1,3-Dichloropropene + H2O <=> cis-3-Chloro-2-propene-1-ol + Hydrochloric acid (R05368, EC 3.8.1.5). Catalysed by haloalkane dehalogenase: QRX60_10475, QRX60_49005, QRX60_50765.
cis-3-Chloro-2-propene-1-ol => cis-3-Chloroallyl aldehyde. cis-3-Chloro-2-propene-1-ol + NAD+ <=> cis-3-Chloroallyl aldehyde + NADH + H+ (R05234, EC 1.1.1.1). Catalysed by S-(hydroxymethyl)glutathione dehydrogenase / alcohol dehydrogenase: QRX60_45420, QRX60_45495; alcohol dehydrogenase, propanol-preferring: QRX60_16755, QRX60_23105, QRX60_41450.
cis-3-Chloroallyl aldehyde => cis-3-Chloroacrylic acid. cis-3-Chloroallyl aldehyde + H2O <=> cis-3-Chloroacrylic acid + 2 H+ (R05238, EC 1.2.1.3). Catalysed by aldehyde dehydrogenase (NAD+): QRX60_06880, QRX60_23400, QRX60_45415, QRX60_45500.
